Pyridoxal 5'-phosphate salvage in Salibaculum griseiflavum

Class: Cofactor metabolism. Proteins placed by automatic annotation (unreviewed entries).

Sub-pathway: pyridoxal 5'-phosphate from pyridoxine 5'-phosphate
Step 1 of 1: pyridoxal 5'-phosphate synthase (EC 1.4.3.5). Genes: pdxH (DFK10_12085, A0A2V1P1G2)
  pyridoxine 5'-phosphate + O2 = pyridoxal 5'-phosphate + H2O2 [RHEA:15149]
  pyridoxamine 5'-phosphate + O2 + H2O = pyridoxal 5'-phosphate + H2O2 + NH4(+) [RHEA:15817]
